Amino sugar and nucleotide sugar metabolism in Edwardsiella ictaluri 93-146
Subsystem of KBase model GCF_000022885.2, a genome-scale metabolic model of Edwardsiella ictaluri 93-146. It holds 17 reactions and 19 genes.
The model file names no subsystems; reactions are grouped by the subsystem or pathway that their identifiers have in BiGG, VMH, KEGG or MetaCyc, so a group may be only a fragment of its pathway.

1. N-Acetyl-D-glucosamine-6-phosphate amidohydrolase, EC 3.5.1.25
   H2O + N-Acetyl-D-glucosamine 6-phosphate <=> Acetate + D-Glucosamine phosphate  (cytosol)
   Genes: NT01EI_RS12700 and NT01EI_RS12225

2. D-glucosamine-6-phosphate aminohydrolase (ketol isomerizing), EC 3.5.99.6
   H2O + D-Glucosamine phosphate => NH3 + D-fructose-6-phosphate  (cytosol)
   Genes: NT01EI_RS12695

3. D-Glucosamine 1-phosphate 1,6-phosphomutase, EC 5.4.2.10
   D-Glucosamine1-phosphate <=> D-Glucosamine phosphate  (cytosol)
   Genes: NT01EI_RS02080

4. N-Acetyl-D-glucosamine 6-phosphate 2-epimerase, EC 5.1.3.9
   N-Acetyl-D-glucosamine 6-phosphate <=> N-Acetylmannosamine 6-phosphate  (cytosol)
   Genes: NT01EI_RS02685

5. ATP:N-acyl-D-mannosamine 6-phosphotransferase, EC 2.7.1.60
   ATP + N-Acetyl-D-mannosamine <=> ADP + H+ + N-Acetylmannosamine 6-phosphate  (cytosol)
   Genes: NT01EI_RS02680

6. UDP-N-acetylmuramate:NADP+ oxidoreductase, EC 1.1.1.158, 1.3.1.98
   NADP + UDP-MurNAc <=> NADPH + H+ + UDP-N-acetylglucosamine enolpyruvate  (cytosol)
   Genes: NT01EI_RS00710

7. Phosphoenolpyruvate:UDP-N-acetyl-D-glucosamine 1-carboxyvinyl-transferase, EC 2.5.1.7
   UDP-N-acetylglucosamine + Phosphoenolpyruvate <=> Phosphate + UDP-N-acetylglucosamine enolpyruvate  (cytosol)
   Genes: NT01EI_RS02630

8. chitobiose N-acetylglucosaminohydrolase, EC 3.2.1.52
   H2O + Chitobiose => 2 N-Acetyl-D-glucosamine  (cytosol)
   Genes: NT01EI_RS12670

9. Acetyl-CoA:D-glucosamine-1-phosphate N-acetyltransferase, EC 2.3.1.157
   Acetyl-CoA + D-Glucosamine1-phosphate => CoA + H+ + N-Acetyl-D-glucosamine1-phosphate  (cytosol)
   Genes: NT01EI_RS17190

10. UTP:N-acetyl-alpha-D-glucosamine-1-phosphate uridylyltransferase, EC 2.7.7.23
   UTP + N-Acetyl-D-glucosamine1-phosphate <=> PPi + UDP-N-acetylglucosamine  (cytosol)
   Genes: NT01EI_RS17190

11. UDP-N-acetyl-D-glucosamine 2-epimerase, EC 3.2.1.183, 5.1.3.14
   H2O + UDP-N-acetylglucosamine => UDP + N-Acetyl-D-mannosamine  (cytosol)
   Genes: NT01EI_RS00390 and NT01EI_RS05875

12. N-Acetylneuraminate pyruvate-lyase (N-acetyl-D-mannosamine-forming), EC 2.7.1.59, 4.1.3.3, 4.2.1.66
   Neu5Ac <=> Pyruvate + N-Acetyl-D-mannosamine  (cytosol)
   Genes: NT01EI_RS04495

13. phosphoenolpyruvate:N-acetyl-D-mannosamine C-(1-carboxyvinyl)transferase (phosphate-hydrolysing, 2-carboxy-2-oxoethyl-forming), EC 2.5.1.56, 4.1.3.19
   H2O + Phosphoenolpyruvate + N-Acetyl-D-mannosamine => Phosphate + Neu5Ac  (cytosol)
   Genes: NT01EI_RS05865

14. CTP:N-acetylneuraminate cytidylyltransferase, EC 2.7.7.43
   CTP + Neu5Ac => PPi + H+ + CMP-N-acetylneuraminate  (cytosol)
   Genes: NT01EI_RS05870

15. UDP-N-acetyl-D-glucosamine 4-epimerase, EC 5.1.3.2, 5.1.3.7
   UDP-N-acetylglucosamine <=> UDP-N-acetyl-D-galactosamine  (cytosol)
   Genes: NT01EI_RS05830 and NT01EI_RS05840 and NT01EI_RS12370

16. UDP-N-acetyl-D-glucosamine 2-epimerase, EC 5.1.3.14
   UDP-N-acetylglucosamine <=> UDP-N-acetyl-D-mannosamine  (cytosol)
   Genes: NT01EI_RS00390 and NT01EI_RS05875

17. UDP-N-acetyl-D-mannosamine:NAD+ 1-oxidoreductase, EC 1.1.1.-, 1.1.1.336
   H2O + 2 NAD + UDP-N-acetyl-D-mannosamine <=> 2 NADH + 3 H+ + UDP-N-acetyl-D-mannosaminouronate  (cytosol)
   Genes: NT01EI_RS00395

Genes: NT01EI_RS04495, NT01EI_RS05870, NT01EI_RS00390, NT01EI_RS05875, NT01EI_RS05830, NT01EI_RS05840, NT01EI_RS12370, NT01EI_RS12700, NT01EI_RS12225, NT01EI_RS00395, NT01EI_RS05865, NT01EI_RS02680, NT01EI_RS12695, NT01EI_RS02685, NT01EI_RS00710, NT01EI_RS02630, NT01EI_RS12670, NT01EI_RS17190, NT01EI_RS02080